# Base excision repair - Pectobacterium atrosepticum JG10-08
KEGG pathway patr03410
Organism: Pectobacterium atrosepticum JG10-08 (Prokaryotes > Bacteria > Enterobacteria > Pectobacterium)
The steps and any description are KEGG's general ones. This genome's genes are matched to them by orthology.
Class: Genetic Information Processing > Replication and repair

## Genes
- EV46_10965: endonuclease III [K10773; EC 3.2.2.-, 4.2.99.18]
- EV46_16305: uracil-DNA glycosylase [K03648; EC 3.2.2.27]
- EV46_04985: adenine glycosylase [K03575; EC 3.2.2.31]
- EV46_00785: formamidopyrimidine-DNA glycosylase [K10563; EC 3.2.2.23, 4.2.99.18]
- EV46_06850: endonuclease VIII [K05522; EC 3.2.2.-, 4.2.99.18]
- EV46_04185: DNA-3-methyladenine glycosylase [K01247; EC 3.2.2.21]
- EV46_00410: DNA-3-methyladenine glycosidase [K01246; EC 3.2.2.20]
- EV46_02920: formamidopyrimidine-DNA glycosylase [K03649; EC 3.2.2.28]
- EV46_11235: exodeoxyribonuclease III [K01142; EC 3.1.11.2]
- EV46_13320: endonuclease IV [K01151; EC 3.1.21.2]
- EV46_00125: DNA polymerase I [K02335; EC 2.7.7.7]
- EV46_03375: ssDNA exonuclease RecJ [K07462; EC 3.1.-.-]
- ligB (EV46_00220): NAD-dependent DNA ligase LigB [K01972; EC 6.5.1.2]
- ligA (EV46_17780): NAD-dependent DNA ligase LigA [K01972; EC 6.5.1.2]
